# Plant organogenesis > flower formation > floral meristem identity

Organism: Solanum tuberosum
Source: MapMan bin assignment (Mercator4 v7, UniTato)

29 > 5 > 4 > 2 (1):
- Soltu.DM.09G004510

29 > 5 > 4 > 1 (2):
- Soltu.DM.02G021480
- Soltu.DM.03G032420

29 > 5 > 4 > 7 (6):
- Soltu.DM.05G001060
- Soltu.DM.01G032720
- Soltu.DM.05G012070
- Soltu.DM.04G000310
- Soltu.DM.03G028980
- Soltu.DM.02G030590

Plant organogenesis > flower formation > floral meristem identity > transcriptional regulator *(AP1/CAL/FUL) (6):
Soltu.DM.03G028960 Soltu.DM.06G025430 FUL2 Soltu.DM.02G030580 Sotub03g028370 Soltu.DM.02G009110

29 > 5 > 4 > 6 (4):
Soltu.DM.06G016600 Soltu.DM.04G036110 Soltu.DM.02G024440 Sotub08g016700

29 > 5 > 4 > 5 (3):
Soltu.DM.02G008090 Soltu.DM.03G005770 Soltu.DM.02G028420

Plant organogenesis > flower formation > floral meristem identity > meristem identity co-regulator *(LMI2) (2):
- Soltu.DM.01G033280
- Soltu.DM.05G019450

Identifier: 29.5.4
Parent bin: Plant organogenesis > flower formation
Child terms with annotated genes: 29 > 5 > 4 > 2 (1); 29 > 5 > 4 > 1 (2); 29 > 5 > 4 > 7 (6); Plant organogenesis > flower formation > floral meristem identity > transcriptional regulator *(AP1/CAL/FUL) (6); 29 > 5 > 4 > 6 (4); 29 > 5 > 4 > 5 (3); Plant organogenesis > flower formation > floral meristem identity > meristem identity co-regulator *(LMI2) (2)
